Coenzyme A biosynthesis in Chryseolinea serpens

Class: Cofactor biosynthesis. Proteins placed by automatic annotation (unreviewed entries).

Sub-pathway: CoA from (R)-pantothenate
Step 1 of 5: pantothenate kinase (EC 2.7.1.33). Genes: coaX (SAMN04488109_0932, A0A1M5KZS6), coaX (SAMN04488109_2409, A0A1M5NLJ4)
  (R)-pantothenate + ATP = (R)-4'-phosphopantothenate + ADP + H(+) [RHEA:16373]
Step 3 of 5: phosphopantothenoylcysteine decarboxylase (EC 4.1.1.36); phosphopantothenate--cysteine ligase (CTP) (EC 6.3.2.5). Genes: coaBC (SAMN04488109_4336, A0A1M5TXQ3)
  N-[(R)-4-phosphopantothenoyl]-L-cysteine + H(+) = (R)-4'-phosphopantetheine + CO2 [RHEA:16793]
  (R)-4'-phosphopantothenate + L-cysteine + CTP = N-[(R)-4-phosphopantothenoyl]-L-cysteine + CMP + diphosphate + H(+) [RHEA:19397]
Step 4 of 5: pantetheine-phosphate adenylyltransferase (EC 2.7.7.3). Genes: coaD (SAMN04488109_4490, A0A1M5U6T2)
  (R)-4'-phosphopantetheine + ATP + H(+) = 3'-dephospho-CoA + diphosphate [RHEA:19801]
Step 5 of 5: dephospho-CoA kinase (EC 2.7.1.24). Genes: coaE (SAMN04488109_6804, A0A1M5XPC2)
  3'-dephospho-CoA + ATP = ADP + CoA + H(+) [RHEA:18245]
